Organism: Streptomyces antioxidans. Proteins placed by automatic annotation (unreviewed entries).

Member: purine-nucleoside phosphorylase (EC 2.4.2.1). Genes: VT50_0202300 (A0A1V4DCW8)
  a purine D-ribonucleoside + phosphate = a purine nucleobase + alpha-D-ribose 1-phosphate [RHEA:19805]
Member: purine-nucleoside phosphorylase (EC 2.4.2.1). Genes: VT50_0227695 (A0A1V4CYH8)
  a purine 2'-deoxy-D-ribonucleoside + phosphate = a purine nucleobase + 2-deoxy-alpha-D-ribose 1-phosphate [RHEA:36431]

Pathway: purine nucleoside salvage (purine metabolism) in Streptomyces antioxidans.
